A KEGG organism pathway
Organism: Anas platyrhynchos (mallard) (Eukaryotes > Animals > Birds > Anseriformes)
Projected from a reference pathway through KEGG orthologs, so not all of it need apply to this organism.

[Reactions]
Morphine (BAN) => Morphine-3-glucuronide. Morphine + UDP-glucuronate <=> Morphine-3-glucuronide + UDP (R08262, EC 2.4.1.17). Catalysed by glucuronosyltransferase: 101802378, 101796668, 110353250.
Morphine (BAN) => Morphine-6-glucuronide. Morphine + UDP-glucuronate <=> Morphine-6-glucuronide + UDP (R08263, EC 2.4.1.17). Catalysed by glucuronosyltransferase: 101802378, 101796668, 110353250.
Codeine (USP) => Codeine-6-glucuronide. UDP-glucuronate + Codeine <=> UDP + Codeine-6-glucuronide (R08261, EC 2.4.1.17). Catalysed by glucuronosyltransferase: 101802378, 101796668, 110353250.
Tamoxifen (INN) => Tamoxifen N-oxide. Tamoxifen + Oxygen + NADPH + H+ <=> Tamoxifen N-oxide + NADP+ + H2O (R08266, EC 1.14.13.8). Catalysed by dimethylaniline monooxygenase (N-oxide forming) / hypotaurine monooxygenase: 101799765, 101800205, 101804116, 101791690.
Aldophosphamide => 4-Glutathionyl cyclophosphamide. Aldophosphamide + Glutathione <=> 4-Glutathionyl cyclophosphamide + H2O (R08280, EC 2.5.1.18). Catalysed by glutathione S-transferase: 101796130, 101796851, 101798048, 101797566, MGST3 (101798218), MGST2 (101798388), MGST1 (101802612), GSTT2B (101797125), 101797313, 101797138, 113839739, 119713930; prostaglandin-H2 D-isomerase / glutathione transferase: HPGDS (101796320); glutathione S-transferase kappa 1: GSTK1 (101798670).
Aldophosphamide => Alcophosphamide. Aldophosphamide + NADH + H+ <=> Alcophosphamide + NAD+ (R08281, EC 1.1.1.1). Catalysed by S-(hydroxymethyl)glutathione dehydrogenase / alcohol dehydrogenase: 101793960; alcohol dehydrogenase 1/7: 119716840, 119716888, ADH1C (101804666).
Aldophosphamide => Carboxyphosphamide. Aldophosphamide + NAD+ + H2O <=> Carboxyphosphamide + NADH + H+ (R08282, EC 1.2.1.5). Catalysed by aldehyde dehydrogenase (NAD(P)+): 101796911, 101798585.
Aldophosphamide => Carboxyphosphamide. Aldophosphamide + NADP+ + H2O <=> Carboxyphosphamide + NADPH + H+ (R08283, EC 1.2.1.5). Catalysed by aldehyde dehydrogenase (NAD(P)+): 101796911, 101798585.
2-Phenyl-1,3-propanediol monocarbamate => 3-Carbamoyl-2-phenylpropionaldehyde. 2-Phenyl-1,3-propanediol monocarbamate + NAD+ <=> 3-Carbamoyl-2-phenylpropionaldehyde + NADH + H+ (R08306, EC 1.1.1.1). Catalysed by S-(hydroxymethyl)glutathione dehydrogenase / alcohol dehydrogenase: 101793960; alcohol dehydrogenase 1/7: 119716840, 119716888, ADH1C.
3-Carbamoyl-2-phenylpropionaldehyde => 3-Carbamoyl-2-phenylpropionic acid. 3-Carbamoyl-2-phenylpropionaldehyde + NAD+ + H2O <=> 3-Carbamoyl-2-phenylpropionic acid + NADH + H+ (R08307, EC 1.2.1.5). Catalysed by aldehyde dehydrogenase (NAD(P)+): 101796911, 101798585.
4-Hydroxy-5-phenyltetrahydro-1,3-oxazin-2-one => 5-Phenyl-1,3-oxazinane-2,4-dione. 4-Hydroxy-5-phenyltetrahydro-1,3-oxazin-2-one + NAD+ <=> 5-Phenyl-1,3-oxazinane-2,4-dione + NADH + H+ (R08310, EC 1.1.1.1). Catalysed by S-(hydroxymethyl)glutathione dehydrogenase / alcohol dehydrogenase: 101793960; alcohol dehydrogenase 1/7: 119716840, 119716888, ADH1C.
Didemethylcitalopram => Citalopram aldehyde. Didemethylcitalopram + H2O + Oxygen <=> Citalopram aldehyde + Ammonia + Hydrogen peroxide (R08348, EC 1.4.3.4). Catalysed by monoamine oxidase: 101792808, 101793000.
Citalopram aldehyde => Citalopram propionic acid. Citalopram aldehyde + H2O + Oxygen <=> Citalopram propionic acid + Hydrogen peroxide (R08349, EC 1.2.3.1). Catalysed by aldehyde oxidase: AOX1 (101795737).
Demethylcitalopram => Citalopram aldehyde. Demethylcitalopram + Oxygen + H2O <=> Citalopram aldehyde + Methylamine + Hydrogen peroxide (R08347, EC 1.4.3.4). Catalysed by monoamine oxidase: 101792808, 101793000.
Citalopram (USP/INN) => Citalopram aldehyde. Citalopram + Oxygen + H2O <=> Citalopram aldehyde + Dimethylamine + Hydrogen peroxide (R08346, EC 1.4.3.4). Catalysed by monoamine oxidase: 101792808, 101793000.

[Compounds on the reference map, across all species]
Acrolein; Morphine; Hydroxytamoxifen; Codeine; Chloroacetaldehyde; Carbamazepine; Ifosfamide; Lidocaine; Tamoxifen; Methadone; Valproic acid; Oxcarbazepine; 10-Hydroxycarbazepine; Dihydroxycarbazepine; Carbamazepine-10,11-epoxide; Felbamate; Citalopram; 4-Hydroxycyclophosphamide; 4-Ketocyclophosphamide; Aldophosphamide; Carboxyphosphamide; Phosphoramide mustard; Cyclophosphamide; Levomethadyl acetate; 2,6-Dimethylaniline; 4-Glutathionyl cyclophosphamide; Normorphine; alpha-Hydroxytamoxifen; Tamoxifen N-oxide; N-Desmethyltamoxifen; Endoxifen; N,N-Didesmethyltamoxifen; alpha-Hydroxy-N-desmethyltamoxifen; Dechloroethylcyclophosphamide; Alcophosphamide; Nornitrogen mustard; 4-Hydroxyifosfamide; 4-Ketoifosfamide; 2-Dechloroethylifosfamide; Aldoifosfamide; Carboxyifosfamide; Alcoifosfamide; Isophosphoramide mustard; 3-Hydroxylidocaine; Monoethylglycinexylidide; Glycinexylidide; 4-Hydroxy-2,6-dimethylaniline; 2-Amino-3-methylbenzoate; 3-Hydroxymonoethylglycinexylidide; Norcodeine; Codeine-6-glucuronide; Morphine-6-glucuronide; 2-Hydroxyfelbamate; p-Hydroxyfelbamate; 2-Phenyl-1,3-propanediol monocarbamate; 3-Carbamoyl-2-phenylpropionaldehyde; 3-Carbamoyl-2-phenylpropionic acid; Atropaldehyde; 4-Hydroxy-5-phenyltetrahydro-1,3-oxazin-2-one; 5-Phenyl-1,3-oxazinane-2,4-dione; 2-Hydroxycarbamazepine; 3-Hydroxycarbamazepine; 2,3-Dihydroxycarbamazepine; 2-Hydroxyiminostilbene; 2H-Dibenz[b,f]azepin-2-one; Carbamazepine-o-quinone; Citalopram N-oxide; Demethylcitalopram; Didemethylcitalopram; Citalopram propionic acid; Citalopram aldehyde; Morphine-3-glucuronide; 2-n-Propyl-4-pentenoic acid; 4-Hydroxyvalproic acid; 5-Hydroxyvalproic acid; 3-Hydroxyvalproic acid; 3-Oxovalproic acid; 2-n-Propyl-2-pentenoic acid; 2-n-Propyl-3-pentenoic acid; 2-n-Propyl-4-oxopentanoic acid; 2-Propyl-2,4-pentadienoic acid; 2-Propylsuccinic acid; 2-Propylglutaric acid; 2-Ethylidene-1,5-dimethyl-3,3-diphenylpyrrolidine; 2-Ethyl-5-methyl-3,3-diphenyl-1-pyrroline; L-alpha-Acetyl-N-normethadol; L-alpha-Acetyl-N,N-dinormethadol

Name of this pathway: Drug metabolism - cytochrome P450 - Anas platyrhynchos (mallard)
KEGG pathway apla00982
Class: Metabolism > Xenobiotics biodegradation and metabolism
